Pathway: Starch and sucrose metabolism - Pseudoalteromonas spongiae
KEGG pathway pspo00500
Organism: Pseudoalteromonas spongiae (Prokaryotes > Bacteria > other Gammaproteobacteria > Pseudoalteromonas)
The steps and any description are KEGG's general ones. This genome's genes are matched to them by orthology.
Class: Metabolism > Carbohydrate metabolism

Glycogen biosynthesis, glucose-1P => glycogen/starch (module M00854, complete in this genome):
1) D-Glucose 1-phosphate => UDP-glucose. UTP + D-Glucose 1-phosphate <=> Diphosphate + UDP-glucose (R00289, EC 2.7.7.9). Catalysed by UTP--glucose-1-phosphate uridylyltransferase: galU (PSPO_a0452), galU (PSPO_a0861), galU (PSPO_a2028).
2) UDP-glucose => Amylose. Reaction R00292. No gene is listed for this step.
3) From the substrate of step 1: D-Glucose 1-phosphate => ADP-glucose. ATP + D-Glucose 1-phosphate <=> Diphosphate + ADP-glucose (R00948, EC 2.7.7.27). Catalysed by glucose-1-phosphate adenylyltransferase: glgC (PSPO_b0356).
4) ADP-glucose => Amylose. ADP-glucose + Amylose <=> ADP + Amylose (R02421, EC 2.4.1.21). Catalysed by starch synthase: glgA (PSPO_b0357).
5) Amylose <=> Starch (R02110, EC 2.4.1.18). Catalysed by 1,4-alpha-glucan branching enzyme: glgB (PSPO_b0353).

Glycogen degradation, glycogen => glucose-6P (module M00855, partly present):
1) Starch => D-Glucose 1-phosphate. Starch + Orthophosphate <=> Amylose + D-Glucose 1-phosphate (R02111, EC 2.4.1.1). Catalysed by glycogen phosphorylase: glgP (PSPO_b0355); 4-alpha-glucanotransferase: malQ (PSPO_b0352).
2) D-Glucose 1-phosphate <=> D-Glucose 6-phosphate (R08639, EC 5.4.2.2). Catalysed by phosphoglucomutase: pgm (PSPO_a1575).

Further reactions:
Starch => Maltodextrin. Starch + n H2O <=> (n+1) Maltodextrin (R11261, EC 3.2.1.68). Catalysed by isoamylase: treX (PSPO_b0354).
D-Glucose => D-Glucose 6-phosphate. ATP + D-Glucose <=> ADP + D-Glucose 6-phosphate (R00299, EC 2.7.1.2). Catalysed by glucokinase: glk (PSPO_a1450); glucokinase: glk (PSPO_b1315).
D-Glucose 6-phosphate <=> D-Fructose 6-phosphate (R00771, EC 5.3.1.9). Catalysed by glucose-6-phosphate isomerase: pgi (PSPO_a0795), pgi (PSPO_a1365).
alpha,alpha-Trehalose => alpha,alpha'-Trehalose 6-phosphate. alpha,alpha-Trehalose + Protein N(pi)-phospho-L-histidine <=> alpha,alpha'-Trehalose 6-phosphate + Protein histidine (R02780, EC 2.7.1.201). Catalysed by sugar PTS system EIIA component: crr (PSPO_a1408).
Starch => D-Glucose. Starch + H2O <=> D-Glucose + Starch (R01790, EC 3.2.1.3). Catalysed by glucoamylase: PSPO_a1446.
Maltose => D-Glucose. Maltose + H2O <=> 2 D-Glucose (R00028, EC 3.2.1.20). Catalysed by alpha-glucosidase: malZ (PSPO_a1439), malZ (PSPO_a3135).
Maltose => Maltose 6'-phosphate. Protein N(pi)-phospho-L-histidine + Maltose <=> Protein histidine + Maltose 6'-phosphate (R04111, EC 2.7.1.208). Catalysed by sugar PTS system EIIA component: crr.
Maltose => D-Glucose + Amylose. Amylose + n D-Glucose <=> n Maltose (R05196, EC 2.4.1.25). Catalysed by 4-alpha-glucanotransferase: malQ.
Dextrin => D-Glucose. Dextrin + H2O <=> D-Glucose + Dextrin (R01791, EC 3.2.1.3). Catalysed by glucoamylase: PSPO_a1446.
Sucrose => D-Glucose + D-Fructose. Sucrose + H2O <=> D-Fructose + D-Glucose (R00801, EC 3.2.1.20). Catalysed by alpha-glucosidase: malZ.
D-Fructose => D-Fructose 6-phosphate. ATP + D-Fructose <=> ADP + D-Fructose 6-phosphate (R00760, EC 2.7.1.4). Catalysed by fructokinase: scrK (PSPO_b0523).
Sucrose <=> D-Fructose + D-Glucose 1-phosphate. Sucrose + Orthophosphate <=> D-Fructose + D-Glucose 1-phosphate (R00803, EC 2.4.1.7). Catalysed by sucrose phosphorylase: PSPO_a2033.
UDP-glucose => Cellulose. UDP-glucose + Cellulose <=> UDP + Cellulose (R02889, EC 2.4.1.12). Catalysed by cellulose synthase (UDP-forming): bcsA (PSPO_a1132).

Modules complete in this genome:
Glycogen biosynthesis, glucose-1P => glycogen/starch (M00854)
